Organism: Setaria viridis
Source: MapMan bin assignment (PLAZA 5.0)

Genes assigned to this bin (2):
- LOC117849432 (thiosulfate/3-mercaptopyruvate sulfurtransferase 2)
- LOC117859651 (thiosulfate/3-mercaptopyruvate sulfurtransferase 1, mitochondrial)

MapMan bin: Amino acid metabolism > degradation > cysteine > mercaptopyruvate sulfurtransferase
Identifier: 4.2.6.1
Parent bin: Amino acid metabolism > degradation > cysteine
